Chorismate biosynthesis in Actinobacillus succinogenes 130Z

Class: Metabolic intermediate biosynthesis. Proteins placed by automatic annotation (unreviewed entries).

Sub-pathway: chorismate from D-erythrose 4-phosphate and phosphoenolpyruvate
Step 1 of 7: 3-deoxy-7-phosphoheptulonate synthase (EC 2.5.1.54). Genes: Asuc_1428 (A6VP90), Asuc_1570 (A6VPM7)
  D-erythrose 4-phosphate + phosphoenolpyruvate + H2O = 7-phospho-2-dehydro-3-deoxy-D-arabino-heptonate + phosphate [RHEA:14717]
Step 3 of 7: 3-dehydroquinate dehydratase (EC 4.2.1.10). Genes: aroQ (Asuc_0641, A6VM17)
  3-dehydroquinate = 3-dehydroshikimate + H2O [RHEA:21096]
